Lipoprotein biosynthesis (N-acyl transfer) in Micromonospora haikouensis

Class: Protein modification. Proteins placed by automatic annotation (unreviewed entries).

Member: apolipoprotein N-acyltransferase (EC 2.3.1.269). Genes: lnt (TK50_31620, A0A0D0UT86)
  N-terminal S-1,2-diacyl-sn-glyceryl-L-cysteinyl-[lipoprotein] + a glycerophospholipid = N-acyl-S-1,2-diacyl-sn-glyceryl-L-cysteinyl-[lipoprotein] + a 2-acyl-sn-glycero-3-phospholipid + H(+) [RHEA:48228]
